Tetrahydrofolate interconversion in Lysobacter concretionis Ko07 = DSM 16239

Class: One-carbon metabolism. Proteins placed by automatic annotation (unreviewed entries).

Member: glycine hydroxymethyltransferase (EC 2.1.2.1). Genes: glyA (N792_01830, A0A0A0ES80)
  (6R)-5,10-methylene-5,6,7,8-tetrahydrofolate + glycine + H2O = (6S)-5,6,7,8-tetrahydrofolate + L-serine [RHEA:15481]
Member: methylenetetrahydrofolate reductase (NADH) (EC 1.5.1.54); methylenetetrahydrofolate reductase [NAD(P)H] (EC 1.5.1.20). Genes: N792_10065 (A0A0A0EM80)
  (6S)-5-methyl-5,6,7,8-tetrahydrofolate + NAD(+) = (6R)-5,10-methylene-5,6,7,8-tetrahydrofolate + NADH + H(+) [RHEA:19821]
Member: methenyltetrahydrofolate cyclohydrolase (EC 3.5.4.9); methylenetetrahydrofolate dehydrogenase (NADP(+)) (EC 1.5.1.5). Genes: folD (N792_08335, A0A0A0ER72)
  (6R)-5,10-methenyltetrahydrofolate + H2O = (6R)-10-formyltetrahydrofolate + H(+) [RHEA:23700]
  (6R)-5,10-methylene-5,6,7,8-tetrahydrofolate + NADP(+) = (6R)-5,10-methenyltetrahydrofolate + NADPH [RHEA:22812]
